Pathway: Proteasome - Leptidea sinapis (Wood White)
KEGG pathway lsin03050
Organism: Leptidea sinapis (Wood White) (Eukaryotes > Animals > Insects > Lepidoptera)
Derived from the reference map by orthology, which does not show that the pathway is active here.
Class: Genetic Information Processing > Folding, sorting and degradation

Genes:
Rpn3 (126968930): probable 26S proteasome non-ATPase regulatory subunit 3 [K03033]
126967671: 26S proteasome non-ATPase regulatory subunit 9 [K06693]
Rpn5 (126973501): 26S proteasome non-ATPase regulatory subunit 12 [K03035]
Rpn6 (126972817): 26S proteasome non-ATPase regulatory subunit 11 [K03036]
Rpn7 (126968963): 26S proteasome non-ATPase regulatory subunit 6 [K03037]
Rpn8 (126979979): 26S proteasome non-ATPase regulatory subunit 7 [K03038]
Rpn9 (126964460): 26S proteasome non-ATPase regulatory subunit 13 [K03039]
Rpn11 (126977508): 26S proteasome non-ATPase regulatory subunit 14 [K03030]
Rpn12 (126966810): 26S proteasome non-ATPase regulatory subunit 8 [K03031]
Rpn10 (126969492): 26S proteasome non-ATPase regulatory subunit 4 [K03029]
Rpn1 (126975954): 26S proteasome non-ATPase regulatory subunit 2 [K03028]
Rpn2 (126974261): 26S proteasome non-ATPase regulatory subunit 1 [K03032]
Rpn13 (126976848): proteasomal ubiquitin receptor ADRM1 [K06691]
Rpt1 (126967613): 26S proteasome regulatory subunit 7 [K03061]
Rpt2 (126972350): 26S proteasome regulatory subunit 4 [K03062]
Rpt6 (126969926): 26S proteasome regulatory subunit 8 [K03066]
Rpt4 (126972303): 26S proteasome regulatory subunit 10B isoform X1 [K03064]
Rpt5 (126964797): 26S proteasome regulatory subunit 6A-B [K03065]
Rpt3 (126974108): 26S proteasome regulatory subunit 6B [K03063]
REG (126966268): proteasome activator complex subunit 3 isoform X1 [K06698]
126976539: proteasome subunit alpha type-6-like [K02730; EC 3.4.25.1]
Prosalpha2 (126973276): proteasome subunit alpha type-2 [K02726; EC 3.4.25.1]
Prosalpha3 (126971963): proteasome subunit alpha type-4 [K02728; EC 3.4.25.1]
126967668: proteasome subunit alpha type-7-1-like [K02731; EC 3.4.25.1]
Prosalpha4 (126969271): proteasome subunit alpha type-7-1 [K02731; EC 3.4.25.1]
Prosalpha5 (126976313): proteasome subunit alpha type-5 [K02729; EC 3.4.25.1]
Prosalpha6 (126978184): proteasome subunit alpha type-1 [K02725; EC 3.4.25.1]
Prosalpha7 (126968087): proteasome subunit alpha type-3 [K02727; EC 3.4.25.1]
Prosbeta1 (126965876): proteasome subunit beta type-6 [K02738; EC 3.4.25.1]
Prosbeta2 (126969058): proteasome subunit beta type-7 [K02739; EC 3.4.25.1]
Prosbeta3 (126968838): proteasome subunit beta type-3 [K02735; EC 3.4.25.1]
126968090: proteasome subunit beta type-2-like [K02734; EC 3.4.25.1]
126976281: proteasome subunit beta type-2-like [K02734; EC 3.4.25.1]
Prosbeta5 (126969942): proteasome subunit beta type-5 isoform X1 [K02737; EC 3.4.25.1]
Prosbeta6 (126978012): proteasome subunit beta type-1 [K02732; EC 3.4.25.1]
Prosbeta7 (126975094): proteasome subunit beta type-4 [K02736; EC 3.4.25.1]
PI31 (126977300): proteasome inhibitor PI31 subunit [K06700]
Pomp (126970681): proteasome maturation protein [K11599]
